UMP biosynthesis via salvage pathway in Methylobacterium durans

Class: Pyrimidine metabolism. Proteins placed by automatic annotation (unreviewed entries).

Sub-pathway: UMP from uracil
Step 1 of 1: uracil phosphoribosyltransferase (EC 2.4.2.9). Genes: upp (DK389_15665, A0A2U8W851)
  UMP + diphosphate = 5-phospho-alpha-D-ribose 1-diphosphate + uracil [RHEA:13017]
